One subsystem of AGORA2 Ochrobactrum anthropi FRAF13, a genome-scale metabolic model of Ochrobactrum anthropi FRAF13, version 2.01: 5 reactions and 4 genes.
Reactions are grouped by the subsystem they have in other AGORA2 strains.

reaction | equation | compartment | EC | gene rule | PMID
Propanoate:CoA ligase (AMP-forming) irreversible | ATP + proton + Propionate => Propinol adenylate + Diphosphate | cytoplasm | - | Ochrobactrum_anthropi_FRAF13__.RAST.CDS.4078 or Ochrobactrum_anthropi_FRAF13__.RAST.CDS.4158 | -
Propinol Adenylate:Coa Ligase (AMP-Forming) Ec:6.2.1.17 Ec:6.2.1.1 | Propinol adenylate + Coenzyme A <=> AMP + proton + Propanoyl-CoA | cytoplasm | 6.2.1.17 | Ochrobactrum_anthropi_FRAF13__.RAST.CDS.4158 or Ochrobactrum_anthropi_FRAF13__.RAST.CDS.4078 | -
ATP:(R)-Glycerate 3-Phosphotransferase Ec:2.7.1.31 | ATP + D-glycerate => 3-Phospho-D-glycerate + ADP + proton | cytoplasm | 2.7.1.31 | Ochrobactrum_anthropi_FRAF13__.RAST.CDS.757 | -
Isocitrate:NADP+ Oxidoreductase (Decarboxylating) Ec:1.1.1.42 | Isocitrate + Nicotinamide adenine dinucleotide phosphate <=> oxalatosuccinate(3-) + proton + Nicotinamide adenine dinucleotide phosphate - reduced | cytoplasm | 1.1.1.42 | Ochrobactrum_anthropi_FRAF13__.RAST.CDS.2087 | -
Oxalosuccinate:NADP+ Oxidoreductase (Decarboxylating) Ec:1.1.1.42 | oxalatosuccinate(3-) + proton => 2-Oxoglutarate + Carbon dioxide | cytoplasm | 1.1.1.42 | Ochrobactrum_anthropi_FRAF13__.RAST.CDS.2087 | -

Subsystem: Unassigned